Phenylacetate degradation in Eubacterium barkeri

Class: Aromatic compound metabolism. Proteins placed by automatic annotation (unreviewed entries).

Member: phenylacetate--CoA ligase (EC 6.2.1.30). Genes: SAMN04488579_102225 (A0A1H3BW29), SAMN04488579_11341 (A0A1H3GB42)
  2-phenylacetate + ATP + CoA = phenylacetyl-CoA + AMP + diphosphate [RHEA:20956]
